Photosynthesis > photophosphorylation > cytochrome b6/f complex > assembly
Aegilops tauschii, MapMan bin assignment (PLAZA 5.0)

Identifier: 1.1.2.9
Parent bin: Photosynthesis > photophosphorylation > cytochrome b6/f complex
Child terms with annotated genes: Photosynthesis > photophosphorylation > cytochrome b6/f complex > assembly > CCB cytochrome b6 maturation system (system IV) (4); Photosynthesis > photophosphorylation > cytochrome b6/f complex > assembly > CCS cytochrome f/c6 maturation system (system II) (9); Photosynthesis > photophosphorylation > cytochrome b6/f complex > assembly > assembly factor (HCF153) (1); Photosynthesis > photophosphorylation > cytochrome b6/f complex > assembly > assembly factor (HCF222) (1); Photosynthesis > photophosphorylation > cytochrome b6/f complex > assembly > assembly factor (HCF164) (1); Photosynthesis > photophosphorylation > cytochrome b6/f complex > assembly > assembly factor (DAC) (1)

Photosynthesis > photophosphorylation > cytochrome b6/f complex > assembly > CCB cytochrome b6 maturation system (system IV) (4):
AET1Gv20480500 AET2Gv21121600 AET3Gv21124800 AET3Gv21212800

Photosynthesis > photophosphorylation > cytochrome b6/f complex > assembly > CCS cytochrome f/c6 maturation system (system II) (9):
AET1Gv20345100, AET2Gv20442800, AET3Gv20262300, AET3Gv20392800, AET3Gv21147600, AET5Gv20361000, AET5Gv20784300, AET5Gv20933300, AET7Gv20402800

Photosynthesis > photophosphorylation > cytochrome b6/f complex > assembly > assembly factor (HCF153) (1):
- AET3Gv21097000

Photosynthesis > photophosphorylation > cytochrome b6/f complex > assembly > assembly factor (HCF222) (1):
AET3Gv20167800

Photosynthesis > photophosphorylation > cytochrome b6/f complex > assembly > assembly factor (HCF164) (1):
- AET5Gv20930600

Photosynthesis > photophosphorylation > cytochrome b6/f complex > assembly > assembly factor (DAC) (1):
- AET3Gv20754300
